2714355.3 (emmamglass/ProbioticsAndWomensHealth): Transport
Organism: Vescimonas coprocola
43 reactions.
The model file names no subsystems; reactions are grouped by the subsystem or pathway that their identifiers have in BiGG, VMH, KEGG or MetaCyc, so a group may be only a fragment of its pathway.

- H2CO3 [extracellular] + Na+ [extracellular] <=> Na+ [cytosol] + H2CO3 [cytosol]. bicarbonate transport (Na/HCO3 cotransport), no gene assigned.
- H2O [extracellular] + Thyminose [extracellular] + ATP [cytosol] => ADP [cytosol] + Phosphate [cytosol] + H+ [cytosol] + Thyminose [cytosol]. Monosaccharide-Transporting Atpase (EC 3.6.3.17), no gene assigned.
- H+ [extracellular] + Nitrite [extracellular] + 3 Ubiquinol-8 [extracellular] => 3 Ubiquinone-8 [cytosol] + 2 H2O [cytosol] + NH3 [cytosol]. nitrite Reductase (Ubiquinole-8, periplasm), no gene assigned.
- Adenosine [extracellular] <=> Adenosine [cytosol]. adenosine transport via diffusion (extracellular to periplasm), no gene assigned.
- 2 L-Phenylalanine [extracellular] + 2 H+ [extracellular] <=> 2 L-Phenylalanine [cytosol] + 2 H+ [cytosol]. Cotransport of L-phenylalanine and H+, no gene assigned.
- L-Valine [extracellular] + H2O [extracellular] + ATP [cytosol] => ADP [cytosol] + Phosphate [cytosol] + H+ [cytosol] + L-Valine [cytosol]. Nonpolar-Amino-Acid-Transporting Atpase (EC 3.6.3.22), no gene assigned.
- L-Tryptophan [extracellular] <=> L-Tryptophan [cytosol]. tryptophan uptake, no gene assigned.
- 5-Hydroxyisourate [extracellular] <=> 5-Hydroxyisourate [cytosol]. -, no gene assigned.
- D-Ribose [extracellular] <=> D-Ribose [cytosol]. ribose transport via diffusion (extracellular to periplasm), no gene assigned.
- Folate [extracellular] <=> Folate [cytosol]. Folate Transport (Plasma Membrane), no gene assigned.
- BIOT [extracellular] + H2O [extracellular] + ATP [cytosol] => ADP [cytosol] + Phosphate [cytosol] + H+ [cytosol] + BIOT [cytosol]. Biotin ABC transporter, no gene assigned.
- Mn2+ [extracellular] + H2O [extracellular] + ATP [cytosol] <=> Mn2+ [cytosol] + ADP [cytosol] + Phosphate [cytosol] + H+ [cytosol]. Abc-Type Manganese Permease Complex (EC 3.6.3.35, 3.A.1.15.-, 7.2.2.c), no gene assigned.
- Thiamin [extracellular] + H2O [extracellular] + ATP [cytosol] => ADP [cytosol] + Phosphate [cytosol] + H+ [cytosol] + Thiamin [cytosol]. Thiamine Transport Via Abc System (EC 7.6.2.p), no gene assigned.
- Mg [extracellular] + H2O [extracellular] + ATP [cytosol] => ADP [cytosol] + Phosphate [cytosol] + H+ [cytosol] + Mg [cytosol]. Mg2+-Importing Atpase (EC 3.6.3.2, 7.2.2.m), no gene assigned.
- 2 L-Histidine [extracellular] + 2 H+ [extracellular] <=> 2 H+ [cytosol] + 2 L-Histidine [cytosol]. Cotransport of L-histidine and H+, no gene assigned.
- D-fructose-6-phosphate [extracellular] + 2 Phosphate [extracellular] <=> 2 Phosphate [cytosol] + D-fructose-6-phosphate [cytosol]. Fructose-6-phosphate transport via phosphate antiport, no gene assigned.
- H+ [extracellular] + D-fructose-6-phosphate [extracellular] <=> H+ [cytosol] + D-fructose-6-phosphate [cytosol]. D-Fructose 6-phosphate transport via proton symport, no gene assigned.
- L-Tyrosine [extracellular] + H2O [extracellular] + ATP [cytosol] => ADP [cytosol] + Phosphate [cytosol] + H+ [cytosol] + L-Tyrosine [cytosol]. ATP phosphohydrolase (polar-amino-acid-importing) (EC 3.6.3.21), no gene assigned.
- D-Ribose [extracellular] + H2O [extracellular] + ATP [cytosol] => ADP [cytosol] + Phosphate [cytosol] + H+ [cytosol] + D-Ribose [cytosol]. Monosaccharide-Transporting Atpase (EC 3.6.3.17), no gene assigned.
- Deoxycytidine [extracellular] <=> Deoxycytidine [cytosol]. Trans-Rxnavi-26458.Ce.Brachyexp.Deoxycytidine_Deoxycytidine, no gene assigned.
- Co2+ [extracellular] + H2O [extracellular] + ATP [cytosol] <=> ADP [cytosol] + Phosphate [cytosol] + H+ [cytosol] + Co2+ [cytosol]. Rxnbwi-115367.Ce, no gene assigned.
- L-Proline [extracellular] <=> L-Proline [cytosol]. L-proline transport via diffusion (extracellular to periplasm), no gene assigned.
- Nicotinamide [extracellular] <=> Nicotinamide [cytosol]. Nicotinamide Transport, no gene assigned.
- 2 H+ [extracellular] + 2 L-Cysteine [extracellular] <=> 2 H+ [cytosol] + 2 L-Cysteine [cytosol]. Cotransport of L-cysteine and H+, no gene assigned.
- N-Carbamoyl-L-aspartate [extracellular] <=> N-Carbamoyl-L-aspartate [cytosol]. N-carbomoyl-L-aspartate transport, diffusion, no gene assigned.
- 2 L-Leucine [extracellular] + 2 H+ [extracellular] <=> 2 H+ [cytosol] + 2 L-Leucine [cytosol]. Cotransport of L-leucine and H+, no gene assigned.
- 2 Cl- [extracellular] + H+ [extracellular] <=> H+ [cytosol] + 2 Cl- [cytosol]. Chloride/Proton Antiport, no gene assigned.
- Oxalate [extracellular] + 2 H+ [extracellular] <=> 2 H+ [cytosol] + Oxalate [cytosol]. Oxalate transport via proton symport, no gene assigned.
- H2O [extracellular] + ATP [cytosol] + Ca2+ [extracellular] <=> ADP [cytosol] + Phosphate [cytosol] + Ca2+ [cytosol] + H+ [cytosol]. calcium transport via ABC system (EC 3.6.3.-), no gene assigned.
- Trithionate [extracellular] + Ubiquinol-8 [extracellular] <=> Sulfite [cytosol] + H2S2O3 [cytosol] + Ubiquinone-8 [cytosol]. Trithionate Reductase, no gene assigned.
- Riboflavin [extracellular] <=> Riboflavin [cytosol]. Riboflavin permease, no gene assigned.
- H2O [cytosol] + ATP [cytosol] + Pyridoxol [extracellular] => ADP [cytosol] + Phosphate [cytosol] + H+ [cytosol] + Pyridoxol [cytosol]. Pyridoxine active transporter, no gene assigned.
- 2 L-Methionine [extracellular] + 2 H+ [extracellular] <=> 2 L-Methionine [cytosol] + 2 H+ [cytosol]. Cotransport of L-methionine and H+, no gene assigned.
- 2 NADPH [cytosol] + O2 [cytosol] + 14 H+ [cytosol] => 2 H2O [extracellular] + 2 NADP [cytosol] + 12 H+ [extracellular]. Light_rxn_1, no gene assigned.
- 2 L-Serine [extracellular] + 2 H+ [extracellular] <=> 2 L-Serine [cytosol] + 2 H+ [cytosol]. Cotransport of L-serine and H+, no gene assigned.
- L-Lysine [extracellular] + H+ [extracellular] <=> L-Lysine [cytosol] + H+ [cytosol]. L-Lysine Transport Out Via Proton Antiport Reversible, no gene assigned.
- L-Asparagine [extracellular] <=> L-Asparagine [cytosol]. Trans-Rxnbwi-115362.Ce.Maizeexp.Asn_Asn, no gene assigned.
- 2 Glycine [extracellular] + 2 H+ [extracellular] <=> 2 Glycine [cytosol] + 2 H+ [cytosol]. Cotransport of L-glycine and H+, no gene assigned.
- L-Arginine [extracellular] + L-Glutamine [extracellular] <=> L-Arginine [cytosol] + L-Glutamine [cytosol]. sodium independent glutamine/arginine exchange, no gene assigned.
- L-Isoleucine [extracellular] + Na+ [extracellular] <=> L-Isoleucine [cytosol] + Na+ [cytosol]. L-Isoleucine Transport In Via Sodium Symport, no gene assigned.
- L-Glutamate [extracellular] + L-Aspartate [extracellular] <=> L-Glutamate [cytosol] + L-Aspartate [cytosol]. aspartate-glutamate peroxisomal shuttle, no gene assigned.
- 2 L-Alanine [extracellular] + 2 H+ [extracellular] <=> 2 L-Alanine [cytosol] + 2 H+ [cytosol]. Cotransport of L-alanine and H+, no gene assigned.
- L-Threonine [extracellular] + Na+ [extracellular] <=> L-Threonine [cytosol] + Na+ [cytosol]. L-threonine  via sodium symport (periplasm), no gene assigned.